EMBL GEMs Streptomyces aidingensis CGMCC 4 5739: Pentose phosphate pathway
Organism: Streptomyces aidingensis CGMCC 4 5739
11 reactions and 10 genes.
The model file names no subsystems; reactions are grouped by the subsystem or pathway that their identifiers have in BiGG, VMH, KEGG or MetaCyc, so a group may be only a fragment of its pathway.

1. Beta-D-Glucose-6-phosphate NADP+ 1-oxoreductase (G6PBDH), EC 1.1.1.49
   NADP+ + Beta D glucose 6 phosphate -> 6-phospho-D-glucono-1,5-lactone + H+ + NADPH  (cytosol)
   Genes: WP_093841544.1

2. Glucose 6-phosphate dehydrogenase (G6PDH2r), EC 1.1.1.49
   D-Glucose 6-phosphate + NADP+ <-> 6-phospho-D-glucono-1,5-lactone + H+ + NADPH  (cytosol)
   Genes: WP_093839019.1 or WP_093841544.1

3. 6-phosphogluconolactonase (PGL), EC 3.1.1.31
   6-phospho-D-glucono-1,5-lactone + H2O -> 6-Phospho-D-gluconate + H+  (cytosol)
   Genes: WP_093839021.1

4. 6-phosphogluconate dehydratase (EDD), EC 4.2.1.12
   6-Phospho-D-gluconate -> 2-Dehydro-3-deoxy-D-gluconate 6-phosphate + H2O  (cytosol)

5. 2-dehydro-3-deoxy-phosphogluconate aldolase (EDA), EC 4.1.2.55
   2-Dehydro-3-deoxy-D-gluconate 6-phosphate -> Glyceraldehyde 3-phosphate + Pyruvate  (cytosol)
   Genes: WP_093839150.1

6. Transaldolase (TALA), EC 2.2.1.2
   Glyceraldehyde 3-phosphate + Sedoheptulose 7-phosphate <-> D-Erythrose 4-phosphate + D-Fructose 6-phosphate  (cytosol)
   Genes: WP_093839018.1

7. Transketolase (TKT2), EC 2.2.1.1
   D-Erythrose 4-phosphate + D-Xylulose 5-phosphate <-> D-Fructose 6-phosphate + Glyceraldehyde 3-phosphate  (cytosol)
   Genes: WP_093839017.1

8. Transketolase (TKT1), EC 2.2.1.1
   Alpha-D-Ribose 5-phosphate + D-Xylulose 5-phosphate <-> Glyceraldehyde 3-phosphate + Sedoheptulose 7-phosphate  (cytosol)
   Genes: WP_093839017.1

9. Phosphogluconate dehydrogenase (GND), EC 1.1.1.44
   6-Phospho-D-gluconate + NADP+ -> CO2 + NADPH + D-Ribulose 5-phosphate  (cytosol)
   Genes: WP_093839595.1 or WP_093840220.1

10. Ribulose 5-phosphate 3-epimerase (RPE), EC 5.1.3.1
   D-Ribulose 5-phosphate <-> D-Xylulose 5-phosphate  (cytosol)
   Genes: WP_093839679.1

11. Ribose-5-phosphate isomerase (RPI), EC 5.3.1.6
   Alpha-D-Ribose 5-phosphate <-> D-Ribulose 5-phosphate  (cytosol)
   Genes: WP_093837059.1